A KEGG organism pathway
Organism: Paenibacillus stellifer (Prokaryotes > Bacteria > Bacilli > Paenibacillus)
Projected from a reference pathway through KEGG orthologs, so not all of it need apply to this organism.
Only part of this genome's gene assignments is listed here.

Reaction sequence 1 (genes listed for only part of it):
Step 1: Malonyl-[acyl-carrier protein] => Malonyl-[acp] methyl ester. Reaction R09543.
Step 2: Malonyl-[acp] methyl ester => 3-Ketoglutaryl-[acp] methyl ester. Malonyl-[acp] methyl ester + Malonyl-[acyl-carrier protein] <=> 3-Ketoglutaryl-[acp] methyl ester + CO2 + Acyl-carrier protein (R10115, EC 2.3.1.179). Catalysed by 3-oxoacyl-[acyl-carrier-protein] synthase II: PSTEL_12000, PSTEL_13320, PSTEL_21330.
Step 3: 3-Ketoglutaryl-[acp] methyl ester => 3-Hydroxyglutaryl-[acp] methyl ester. 3-Ketoglutaryl-[acp] methyl ester + NADPH + H+ <=> 3-Hydroxyglutaryl-[acp] methyl ester + NADP+ (R10116, EC 1.1.1.100). Catalysed by 3-oxoacyl-[acyl-carrier protein] reductase: PSTEL_10355, PSTEL_13305, PSTEL_13785, PSTEL_16110.
Step 4: 3-Hydroxyglutaryl-[acp] methyl ester => Enoylglutaryl-[acp] methyl ester. 3-Hydroxyglutaryl-[acp] methyl ester <=> Enoylglutaryl-[acp] methyl ester + H2O (R10117, EC 4.2.1.59). Catalysed by 3-hydroxyacyl-[acyl-carrier-protein] dehydratase: PSTEL_25145.
Step 5: Enoylglutaryl-[acp] methyl ester => Glutaryl-[acp] methyl ester. Enoylglutaryl-[acp] methyl ester + NADPH + H+ <=> Glutaryl-[acp] methyl ester + NADP+ (R10118, EC 1.3.1.10). Catalysed by enoyl-[acyl-carrier protein] reductase I: PSTEL_03435.
Step 6: Glutaryl-[acp] methyl ester => 3-Ketopimeloyl-[acp] methyl ester. Glutaryl-[acp] methyl ester + Malonyl-[acyl-carrier protein] <=> 3-Ketopimeloyl-[acp] methyl ester + CO2 + Acyl-carrier protein (R10119, EC 2.3.1.179). Catalysed by 3-oxoacyl-[acyl-carrier-protein] synthase II: PSTEL_12000, PSTEL_13320, PSTEL_21330.
Step 7: 3-Ketopimeloyl-[acp] methyl ester => 3-Hydroxypimeloyl-[acp] methyl ester. 3-Ketopimeloyl-[acp] methyl ester + NADPH + H+ <=> 3-Hydroxypimeloyl-[acp] methyl ester + NADP+ (R10120, EC 1.1.1.100). Catalysed by 3-oxoacyl-[acyl-carrier protein] reductase: PSTEL_10355, PSTEL_13305, PSTEL_13785, PSTEL_16110.
Step 8: 3-Hydroxypimeloyl-[acp] methyl ester => Enoylpimeloyl-[acp] methyl ester. 3-Hydroxypimeloyl-[acp] methyl ester <=> Enoylpimeloyl-[acp] methyl ester + H2O (R10121, EC 4.2.1.59). Catalysed by 3-hydroxyacyl-[acyl-carrier-protein] dehydratase: PSTEL_25145.
Step 9: Enoylpimeloyl-[acp] methyl ester => Pimeloyl-[acyl-carrier protein] methyl ester. Enoylpimeloyl-[acp] methyl ester + NADPH + H+ <=> Pimeloyl-[acyl-carrier protein] methyl ester + NADP+ (R10122, EC 1.3.1.10). Catalysed by enoyl-[acyl-carrier protein] reductase I: PSTEL_03435.
Step 10: Pimeloyl-[acyl-carrier protein] methyl ester => Pimeloyl-[acyl-carrier protein]. Reaction R09725.

Further reactions:
Dethiobiotin => Biotin. Dethiobiotin + Sulfur donor + 2 S-Adenosyl-L-methionine + 2 e- + 2 H+ <=> Biotin + 2 L-Methionine + 2 5'-Deoxyadenosine (R01078, EC 2.8.1.6). Catalysed by biotin synthase: PSTEL_11965, PSTEL_13390.

This pathway is Biotin metabolism - Paenibacillus stellifer.
KEGG pathway pste00780
Class: Metabolism > Metabolism of cofactors and vitamins
